Biotin biosynthesis in Bacillus licheniformis DSM 13 ATCC 14580

Genome GCF_000008425.1 (Bacilli); 8 of 8 orthologous groups present.

- UbiE, Ubiquinone/menaquinone biosynthesis C-methylase UbiE/MenG (COG2226): BLI_RS01575 (WP_003178642.1, 694 aa), BLI_RS03740 (WP_009329088.1, 252 aa), BLI_RS08675 (WP_003181583.1, 223 aa), BLI_RS11325 (WP_003182736.1, 236 aa), BLI_RS11965 (WP_003182998.1, 232 aa), BLI_RS13835 (WP_009327830.1, 198 aa), BLI_RS14105 (WP_003183874.1, 201 aa), BLI_RS14140 (WP_009327796.1, 213 aa)
- CypX, Cytochrome P450 (COG2124; EC 1.14.14.46): BLI_RS03515 (WP_011197615.1, 407 aa), BLI_RS03835 (WP_011197639.1, 398 aa), BLI_RS10745 (WP_003182494.1, 404 aa), BLI_RS13960 (WP_003183820.1, 411 aa), BLI_RS14090 (WP_003183869.1, 1074 aa), BLI_RS17560 (WP_003185271.1, 406 aa)
  a C2-C8-saturated long-chain fatty acyl-[ACP] + 2 reduced [flavodoxin] + 3 O2 = 6-carboxyhexanoyl-[ACP] + a fatty aldehyde + 2 oxidized [flavodoxin] + 3 H2O + 3 H(+)
- BioW, Pimeloyl-CoA synthetase (COG1424; EC 6.2.1.14): BLI_RS03810 (WP_003179683.1, 261 aa)
  heptanedioate + ATP + CoA = 6-carboxyhexanoyl-CoA + AMP + diphosphate
- BioF, 7-keto-8-aminopelargonate synthetase (COG0156; EC 2.3.1.47): BLI_RS03820 (WP_003179689.1, 379 aa), BLI_RS09515 (WP_011197984.1, 391 aa)
  6-carboxyhexanoyl-[ACP] + L-alanine + H(+) = (8S)-8-amino-7-oxononanoate + holo-[ACP] + CO2
- BioA, Adenosylmethionine-8-amino-7-oxononanoate aminotransferase (COG0161; EC 2.6.1.62): BLI_RS03815 (WP_011197638.1, 448 aa), BLI_RS11410 (WP_003182770.1, 446 aa)
  (8S)-8-amino-7-oxononanoate + S-adenosyl-L-methionine = S-adenosyl-4-methylsulfanyl-2-oxobutanoate + (7R,8S)-7,8-diammoniononanoate
- BioD, Dethiobiotin synthetase (COG0132; EC 6.3.3.3): BLI_RS03825 (WP_003179691.1, 235 aa)
  (7R,8S)-7,8-diammoniononanoate + CO2 + ATP = (4R,5S)-dethiobiotin + ADP + phosphate + 3 H(+)
- BioB, Biotin synthase (COG0502; EC 2.8.1.6): BLI_RS03830 (WP_003179696.1, 333 aa)
  (4R,5S)-dethiobiotin + (sulfur carrier)-SH + 2 reduced [2Fe-2S]-[ferredoxin] + 2 S-adenosyl-L-methionine = (sulfur carrier)-H + biotin + 2 5'-deoxyadenosine + 2 L-methionine + 2 oxidized [2Fe-2S]-[ferredoxin]
- BirA2, Biotin-protein ligase (COG0340; EC 6.3.4.15): BLI_RS11810 (WP_009328004.1, 327 aa)
  biotin + L-lysyl-[protein] + ATP = N(6)-biotinyl-L-lysyl-[protein] + AMP + diphosphate + H(+)
